Glycogen biosynthesis in Nocardia mexicana

Class: Glycan biosynthesis. Proteins placed by automatic annotation (unreviewed entries).

Member: glucose-1-phosphate adenylyltransferase (EC 2.7.7.27). Genes: glgC (DFR68_103422, A0A370HAH0)
  alpha-D-glucose 1-phosphate + ATP + H(+) = ADP-alpha-D-glucose + diphosphate [RHEA:12120]
Other members. Genes: glgB (DFR68_11113, A0A370GRA0)
